One subsystem of EMBL GEMs Ileibacterium massiliense Marseille P3115, a genome-scale metabolic model of Ileibacterium massiliense Marseille P3115: 6 reactions and 2 genes.
The model file names no subsystems; reactions are grouped by the subsystem or pathway that their identifiers have in BiGG, VMH, KEGG or MetaCyc, so a group may be only a fragment of its pathway.

1. Malate dehydrogenase, EC 1.1.1.37
   L-Malate + NAD+ <-> H+ + NADH + Oxaloacetate  (cytosol)

2. Citrate synthase, EC 2.3.3.3
   Acetyl-CoA + H2O + Oxaloacetate -> Citrate + CoA + H+  (cytosol)
   Genes: WP_071132329.1

3. Aconitase, EC 4.2.1.3
   Citrate <-> Isocitrate  (cytosol)
   Genes: WP_071132328.1

4. Aconitase (half-reaction B, Isocitrate hydro-lyase), EC 4.2.1.3
   Cis-Aconitate + H2O <-> Isocitrate  (cytosol)
   Genes: WP_071132328.1

5. Isocitrate dehydrogenase (NADP), EC 1.1.1.42
   Isocitrate + NADP+ <-> 2-Oxoglutarate + CO2 + NADPH  (cytosol)

6. Aconitase (half-reaction A, Citrate hydro-lyase), EC 4.2.1.3
   Citrate <-> Cis-Aconitate + H2O  (cytosol)
   Genes: WP_071132328.1

Genes: WP_071132328.1, WP_071132329.1

Subsystem: Citric Acid Cycle